EMBL GEMs Micavibrio aeruginosavorus ARL 13: Amino acids and related molecules
Organism: Micavibrio aeruginosavorus ARL 13
4 reactions and 2 genes.
The model file names no subsystems; reactions are grouped by the subsystem or pathway that their identifiers have in BiGG, VMH, KEGG or MetaCyc, so a group may be only a fragment of its pathway.

- L-Arginine + H2O → Urea + L Ornithine in the cytosol. Arginase (EC 3.5.3.1), encoded by WP_014102054.1.
- 2-Oxoglutarate + L Ornithine → L-Glutamate + L-Glutamate 5-semialdehyde in the cytosol. Ornithine transaminase (EC 2.6.1.13), no gene assigned.
- Reduced thioredoxin + L Methionine S oxide → H2O + L-Methionine + Oxidized thioredoxin in the cytosol. L methionine S oxide reductase  trdrd (EC 1.8.4.13, 1.8.4.14), encoded by WP_014103448.1.
- Hydrogen peroxide + L-Methionine → H2O + L Methionine S oxide in the cytosol. L methionine S oxide reductase  H2O2, encoded by WP_014103448.1.

Genes: WP_014102054.1, WP_014103448.1